A KEGG organism pathway
Organism: Streptomyces hawaiiensis (Prokaryotes > Bacteria > Actinomycetota > Streptomyces)
Derived from the reference map by orthology, which does not show that the pathway is active here.
Only part of this genome's gene assignments is listed here.

## Reaction sequence 1
(1) Pyruvate + Thiamin diphosphate => 2-(alpha-Hydroxyethyl)thiamine diphosphate. Pyruvate + Thiamin diphosphate <=> 2-(alpha-Hydroxyethyl)thiamine diphosphate + CO2 (R00014, EC 1.2.4.1). Catalysed by pyruvate dehydrogenase E1 component: aceE (CEB94_12800).
(2) 2-(alpha-Hydroxyethyl)thiamine diphosphate + Enzyme N6-(lipoyl)lysine <=> [Dihydrolipoyllysine-residue acetyltransferase] S-acetyldihydrolipoyllysine + Thiamin diphosphate (R03270, EC 1.2.4.1). Catalysed by pyruvate dehydrogenase E1 component: aceE.
(3) [Dihydrolipoyllysine-residue acetyltransferase] S-acetyldihydrolipoyllysine => Acetyl-CoA + Enzyme N6-(dihydrolipoyl)lysine. Acetyl-CoA + Enzyme N6-(dihydrolipoyl)lysine <=> CoA + [Dihydrolipoyllysine-residue acetyltransferase] S-acetyldihydrolipoyllysine (R02569, EC 2.3.1.12). Catalysed by pyruvate dehydrogenase E2 component (dihydrolipoyllysine-residue acetyltransferase): sucB (CEB94_11825).
- Alternative to steps 1-3: Pyruvate => Acetyl-CoA. Pyruvate + CoA + NAD+ <=> Acetyl-CoA + CO2 + NADH + H+ (R00209, EC 1.2.1.104). Catalysed by pyruvate dehydrogenase E1 component: aceE; dihydrolipoyl dehydrogenase: lpdA (CEB94_11820); pyruvate dehydrogenase E2 component (dihydrolipoyllysine-residue acetyltransferase): sucB.
(4) Enzyme N6-(dihydrolipoyl)lysine <=> Enzyme N6-(lipoyl)lysine. Enzyme N6-(dihydrolipoyl)lysine + NAD+ <=> Enzyme N6-(lipoyl)lysine + NADH + H+ (R07618, EC 1.8.1.4). Catalysed by dihydrolipoyl dehydrogenase: lpdA.

## Reaction sequence 2
(1) Glycine + Lipoylprotein <=> [Protein]-S8-aminomethyldihydrolipoyllysine + CO2 (R03425, EC 1.4.4.2). Catalysed by glycine cleavage system P protein (glycine dehydrogenase): gcvP (CEB94_07140).
(2) [Protein]-S8-aminomethyldihydrolipoyllysine + Tetrahydrofolate <=> Dihydrolipoylprotein + 5,10-Methylenetetrahydrofolate + Ammonia (R04125, EC 2.1.2.10). Catalysed by glycine cleavage system T protein (aminomethyltransferase): gcvT (CEB94_28580).
(3) Dihydrolipoylprotein <=> Lipoylprotein. Dihydrolipoylprotein + NAD+ <=> Lipoylprotein + NADH + H+ (R03815, EC 1.8.1.4). Catalysed by dihydrolipoyl dehydrogenase: lpdA.
(4) From the substrate of step 2: Glycine + Tetrahydrofolate => Ammonia + 5,10-Methylenetetrahydrofolate. Glycine + Tetrahydrofolate + NAD+ <=> 5,10-Methylenetetrahydrofolate + Ammonia + CO2 + NADH + H+ (R01221, EC 1.4.1.27). Catalysed by glycine cleavage system P protein (glycine dehydrogenase): gcvP; dihydrolipoyl dehydrogenase: lpdA; glycine cleavage system T protein (aminomethyltransferase): gcvT; glycine cleavage system H protein: gcvH (CEB94_28575).

## Reaction sequence 3 (genes listed for only part of it)
(1) Octanoyl-[acp] => [Lipoyl-carrier protein E2]-N6-octanoyl-L-lysine. Reaction R12427.
(2) [Lipoyl-carrier protein E2]-N6-octanoyl-L-lysine => Enzyme N6-(dihydrolipoyl)lysine. [Lipoyl-carrier protein E2]-N6-octanoyl-L-lysine + [Fe-S] cluster scaffold protein carrying a [4Fe-4S]2+ cluster + 2 S-Adenosyl-L-methionine + 2 Reduced [2Fe-2S] ferredoxin + 8 H+ <=> Enzyme N6-(dihydrolipoyl)lysine + [Fe-S] cluster scaffold protein + 2 Hydrogen sulfide + 4 Fe2+ + 2 L-Methionine + 2 5'-Deoxyadenosine + 2 Oxidized [2Fe-2S] ferredoxin (R12423, EC 2.8.1.8). Catalysed by lipoyl synthase: lipA (CEB94_11890).
(3) From the substrate of step 1: Octanoyl-[acp] => [Glycine cleavage system H]-N6-octanoyl-L-lysine. Reaction R12428.
(4) [Glycine cleavage system H]-N6-octanoyl-L-lysine => Dihydrolipoylprotein. [Glycine cleavage system H]-N6-octanoyl-L-lysine + [Fe-S] cluster scaffold protein carrying a [4Fe-4S]2+ cluster + 2 S-Adenosyl-L-methionine + 2 Reduced [2Fe-2S] ferredoxin + 8 H+ <=> Dihydrolipoylprotein + [Fe-S] cluster scaffold protein + 2 Hydrogen sulfide + 4 Fe2+ + 2 L-Methionine + 2 5'-Deoxyadenosine + 2 Oxidized [2Fe-2S] ferredoxin (R12424, EC 2.8.1.8). Catalysed by lipoyl synthase: lipA.

## Further reactions
- Links Enzyme N6-(dihydrolipoyl)lysine + 2-Methylpropanoyl-CoA and [Dihydrolipoyllysine-residue (2-methylpropanoyl)transferase] S-(2-methylpropanoyl)dihydrolipoyllysine. 2-Methylpropanoyl-CoA + Enzyme N6-(dihydrolipoyl)lysine <=> CoA + [Dihydrolipoyllysine-residue (2-methylpropanoyl)transferase] S-(2-methylpropanoyl)dihydrolipoyllysine (R02662, EC 2.3.1.168). Catalysed by 2-oxoisovalerate dehydrogenase E2 component (dihydrolipoyl transacylase): CEB94_20845.
- Links Enzyme N6-(dihydrolipoyl)lysine + (S)-2-Methylbutanoyl-CoA and [Dihydrolipoyllysine-residue (2-methylpropanoyl)transferase] S-(2-methylbutanoyl)dihydrolipoyllysine. (S)-2-Methylbutanoyl-CoA + Enzyme N6-(dihydrolipoyl)lysine <=> CoA + [Dihydrolipoyllysine-residue (2-methylpropanoyl)transferase] S-(2-methylbutanoyl)dihydrolipoyllysine (R03174, EC 2.3.1.168). Catalysed by 2-oxoisovalerate dehydrogenase E2 component (dihydrolipoyl transacylase): CEB94_20845.
- Links Enzyme N6-(dihydrolipoyl)lysine + 3-Methylbutanoyl-CoA and [Dihydrolipoyllysine-residue (2-methylpropanoyl)transferase] S-(3-methylbutanoyl)dihydrolipoyllysine. 3-Methylbutanoyl-CoA + Enzyme N6-(dihydrolipoyl)lysine <=> CoA + [Dihydrolipoyllysine-residue (2-methylpropanoyl)transferase] S-(3-methylbutanoyl)dihydrolipoyllysine (R04097, EC 2.3.1.168). Catalysed by 2-oxoisovalerate dehydrogenase E2 component (dihydrolipoyl transacylase): CEB94_20845.
- Links Thiamin diphosphate + 3-Methyl-2-oxobutanoic acid and 2-Methyl-1-hydroxypropyl-ThPP. 3-Methyl-2-oxobutanoic acid + Thiamin diphosphate <=> 2-Methyl-1-hydroxypropyl-ThPP + CO2 (R07599, EC 1.2.4.4). Catalysed by 2-oxoisovalerate dehydrogenase E1 component subunit alpha: pdhA (CEB94_20835), pdhA (CEB94_20905); 2-oxoisovalerate dehydrogenase E1 component subunit beta: CEB94_20910.
- Links 2-Methyl-1-hydroxypropyl-ThPP + Enzyme N6-(lipoyl)lysine and Thiamin diphosphate + [Dihydrolipoyllysine-residue (2-methylpropanoyl)transferase] S-(2-methylpropanoyl)dihydrolipoyllysine. 2-Methyl-1-hydroxypropyl-ThPP + Enzyme N6-(lipoyl)lysine <=> [Dihydrolipoyllysine-residue (2-methylpropanoyl)transferase] S-(2-methylpropanoyl)dihydrolipoyllysine + Thiamin diphosphate (R07600, EC 1.2.4.4). Catalysed by 2-oxoisovalerate dehydrogenase E1 component subunit alpha: pdhA; 2-oxoisovalerate dehydrogenase E1 component subunit beta: CEB94_20910.
- Links Thiamin diphosphate + 4-Methyl-2-oxopentanoate and 3-Methyl-1-hydroxybutyl-ThPP. 4-Methyl-2-oxopentanoate + Thiamin diphosphate <=> 3-Methyl-1-hydroxybutyl-ThPP + CO2 (R07601, EC 1.2.4.4). Catalysed by 2-oxoisovalerate dehydrogenase E1 component subunit alpha: pdhA; 2-oxoisovalerate dehydrogenase E1 component subunit beta: CEB94_20910.
- Links 3-Methyl-1-hydroxybutyl-ThPP + Enzyme N6-(lipoyl)lysine and Thiamin diphosphate + [Dihydrolipoyllysine-residue (2-methylpropanoyl)transferase] S-(3-methylbutanoyl)dihydrolipoyllysine. 3-Methyl-1-hydroxybutyl-ThPP + Enzyme N6-(lipoyl)lysine <=> [Dihydrolipoyllysine-residue (2-methylpropanoyl)transferase] S-(3-methylbutanoyl)dihydrolipoyllysine + Thiamin diphosphate (R07602, EC 1.2.4.4). Catalysed by 2-oxoisovalerate dehydrogenase E1 component subunit alpha: pdhA; 2-oxoisovalerate dehydrogenase E1 component subunit beta: CEB94_20910.
- Links Thiamin diphosphate + (S)-3-Methyl-2-oxopentanoic acid and 2-Methyl-1-hydroxybutyl-ThPP. (S)-3-Methyl-2-oxopentanoic acid + Thiamin diphosphate <=> 2-Methyl-1-hydroxybutyl-ThPP + CO2 (R07603, EC 1.2.4.4). Catalysed by 2-oxoisovalerate dehydrogenase E1 component subunit alpha: pdhA; 2-oxoisovalerate dehydrogenase E1 component subunit beta: CEB94_20910.
- Links 2-Methyl-1-hydroxybutyl-ThPP + Enzyme N6-(lipoyl)lysine and Thiamin diphosphate + [Dihydrolipoyllysine-residue (2-methylpropanoyl)transferase] S-(2-methylbutanoyl)dihydrolipoyllysine. 2-Methyl-1-hydroxybutyl-ThPP + Enzyme N6-(lipoyl)lysine <=> [Dihydrolipoyllysine-residue (2-methylpropanoyl)transferase] S-(2-methylbutanoyl)dihydrolipoyllysine + Thiamin diphosphate (R07604, EC 1.2.4.4). Catalysed by 2-oxoisovalerate dehydrogenase E1 component subunit alpha: pdhA; 2-oxoisovalerate dehydrogenase E1 component subunit beta: CEB94_20910.

The pathway described above: Lipoic acid metabolism - Streptomyces hawaiiensis
KEGG pathway shaw00785
Class: Metabolism > Metabolism of cofactors and vitamins

## Modules complete in this genome
- Glycine cleavage system (M00621)
- Pyruvate oxidation, pyruvate => acetyl-CoA (M00307)
- Lipoic acid biosynthesis, plants and bacteria, octanoyl-ACP => dihydrolipoyl-E2/H (M00881)
